Organism: Thiospirillum jenense. Proteins placed by automatic annotation (unreviewed entries).

Member: apolipoprotein N-acyltransferase (EC 2.3.1.269). Genes: lnt (HUK38_01215, A0A839H899)
  N-terminal S-1,2-diacyl-sn-glyceryl-L-cysteinyl-[lipoprotein] + a glycerophospholipid = N-acyl-S-1,2-diacyl-sn-glyceryl-L-cysteinyl-[lipoprotein] + a 2-acyl-sn-glycero-3-phospholipid + H(+) [RHEA:48228]

Pathway: lipoprotein biosynthesis (N-acyl transfer) (protein modification) in Thiospirillum jenense.
